L-valine biosynthesis in Ramlibacter rhizophilus

Class: Amino-acid biosynthesis. Proteins placed by automatic annotation (unreviewed entries).

Sub-pathway: L-valine from pyruvate
Step 1 of 4: acetolactate synthase (EC 2.2.1.6). Genes: ilvN (EZ242_02955, A0A4Z0BZP4), EZ242_02950 (A0A4Z0C1C0)
  2 pyruvate + H(+) = (2S)-2-acetolactate + CO2 [RHEA:25249]
Step 2 of 4: ketol-acid reductoisomerase (NADP(+)) (EC 1.1.1.86); ketol-acid reductoisomerase [NAD(P)(+)] (EC 1.1.1.383). Genes: ilvC (EZ242_02960, A0A4Z0C1N6)
  (2R)-2,3-dihydroxy-3-methylbutanoate + NADP(+) = (2S)-2-acetolactate + NADPH + H(+) [RHEA:22068]
  (2R,3R)-2,3-dihydroxy-3-methylpentanoate + NADP(+) = (S)-2-ethyl-2-hydroxy-3-oxobutanoate + NADPH + H(+) [RHEA:13493]
Step 3 of 4: dihydroxy-acid dehydratase (EC 4.2.1.9). Genes: ilvD (EZ242_16490, A0A4Z0BFB4), ilvD (EZ242_05560, A0A4Z0BYG7)
  (2R)-2,3-dihydroxy-3-methylbutanoate = 3-methyl-2-oxobutanoate + H2O [RHEA:24809]
  (2R,3R)-2,3-dihydroxy-3-methylpentanoate = (S)-3-methyl-2-oxopentanoate + H2O [RHEA:27694]
Step 4 of 4: branched-chain-amino-acid transaminase (EC 2.6.1.42). Genes: ilvE (EZ242_16545, A0A4Z0BFE8)
  L-valine + 2-oxoglutarate = 3-methyl-2-oxobutanoate + L-glutamate [RHEA:24813]
  L-isoleucine + 2-oxoglutarate = (S)-3-methyl-2-oxopentanoate + L-glutamate [RHEA:24801]
  L-leucine + 2-oxoglutarate = 4-methyl-2-oxopentanoate + L-glutamate [RHEA:18321]
